# Cell wall organisation > cutin and suberin > cuticular lipid formation > alkane-forming pathway > CER1-CER3 alkane-forming complex > electron supply module > NADH:cytochrome-b5 reductase (CBR)

Organism: Cardamine hirsuta
Source: MapMan bin assignment (PLAZA 5.0)

Genes assigned to this bin (1):
- CARHR195400

Identifier: 21.9.1.7.1.3.1
Parent bin: Cell wall organisation > cutin and suberin > cuticular lipid formation > alkane-forming pathway > CER1-CER3 alkane-forming complex > electron supply module
